Efferocytosis - Rhizobium phaseoli
KEGG pathway rpha04148
Organism: Rhizobium phaseoli (Prokaryotes > Bacteria > Alphaproteobacteria > Rhizobium)
Derived from the reference map by orthology, which does not show that the pathway is active here.
Class: Cellular Processes > Transport and catabolism

Genes:
  arcB (AMC79_CH04062): arginase [K01476; EC 3.5.3.1]
  AMC79_CH03816: ornithine/DAP/Arg decarboxylase protein [K01581; EC 4.1.1.17]
  speF (AMC79_CH00124): ornithine decarboxylase [K01581; EC 4.1.1.17]
  petA (AMC79_CH03198): ubiquinol--cytochrome-c reductase iron-sulfur subunit [K00411; EC 7.1.1.8]
